Carbohydrate-active enzymes of one genome, by CAZy family (locus or protein name [GenBank protein]).
Glycoside Hydrolases (GH) in 35 proteins; GlycosylTransferases (GT) in 45 proteins; Carbohydrate Esterases (CE) in 15 proteins; Carbohydrate-Binding Modules (CBM) in 8 proteins

GH3
  HU829_02615 [XAV63489.1]
  HU829_02995 [XAV61788.1]
GH5
  HU829_20465 [XAV60288.1]
GH6
  HU829_00505 [XAV61387.1]
GH13
  HU829_18455 [XAV59972.1]
  HU829_02045 (TreS) [XAV61639.1]
  HU829_11515 (TreY) [XAV63192.1]
  HU829_13440 [XAV59185.1]
  HU829_08625 [XAV62726.1]
GH16
  HU829_03335 [XAV61848.1]
  HU829_14245 [XAV59313.1]
GH29
  HU829_13925 [XAV59257.1]
GH38
  HU829_05420 [XAV62191.1]
GH57
  HU829_19795 [XAV63760.1]
GH64
  HU829_12425 [XAV63335.1]
GH65
  HU829_10910 (OtsB) [XAV63096.1]
  HU829_06240 [XAV62335.1]
GH65+CBM32
  HU829_09190 [XAV62812.1]
GH76
  HU829_03770 [XAV61918.1]
GH77
  HU829_12995 (MalQ) [XAV63424.1]
GH92
  HU829_05245 [XAV62163.1]
GH178
  HU829_14375 [XAV59333.1]
GH183
  HU829_01225 [XAV61504.1]
  HU829_12600 [XAV63364.1]
GHnc
  HU829_21955 [XAV60519.1]
  HU829_26600 [XAV61274.1]
  HU829_14540 [XAV59359.1]
  HU829_22045 [XAV60531.1]
  HU829_13545 [XAV59202.1]
  HU829_14345 [XAV59327.1]
  HU829_18800 [XAV60023.1]
  HU829_18330 [XAV59954.1]
GT1
  HU829_00715 [XAV61421.1]
  HU829_11385 [XAV63172.1]
  HU829_19420 [XAV60117.1]
  HU829_09500 [XAV62868.1]
GT2
  HU829_26165 [XAV61199.1]
  HU829_26030 [XAV61175.1]
  HU829_11310 [XAV63619.1]
  HU829_11375 [XAV63170.1]
  HU829_04920 [XAV62107.1]
  HU829_01720 [XAV61582.1]
  HU829_05625 (MftF) [XAV62229.1]
  HU829_11195 [XAV63142.1]
  HU829_06950 [XAV62447.1]
  HU829_25970 [XAV61166.1]
GT4
  HU829_04530 (MshA) [XAV62041.1]
  HU829_15715 (PimB) [XAV59536.1]
  HU829_05010 [XAV62123.1]
  HU829_10145 [XAV62966.1]
  HU829_14385 [XAV59335.1]
  HU829_22225 [XAV60559.1]
  HU829_12855 [XAV63401.1]
  HU829_19800 [XAV60176.1]
  HU829_02840 [XAV61765.1]
GT20
  HU829_24610 [XAV60935.1]
GT26
  HU829_22155 [XAV60548.1]
GT28
  HU829_15515 (MurG) [XAV59505.1]
GT35
  HU829_12510 [XAV63646.1]
  HU829_08630 [XAV62727.1]
GT39
  HU829_22100 [XAV63796.1]
GT51
  HU829_00340 [XAV61360.1]
  HU829_01485 (Pona2) [XAV61544.1]
GT53
  HU829_26070 [XAV61182.1]
  HU829_26080 (EmbB) [XAV61184.1]
  HU829_26075 [XAV61183.1]
GT81
  HU829_07785 [XAV62588.1]
GT83
  HU829_11840 [XAV63240.1]
GT85
  HU829_26065 [XAV61181.1]
GT87
  HU829_15680 [XAV59530.1]
  HU829_21055 [XAV60384.1]
GT89
  HU829_26150 (AftB) [XAV61196.1]
GT119
  HU829_15520 (FtsW) [XAV59506.1]
  HU829_00105 [XAV61322.1]
GTnc
  HU829_09865 (AftC) [XAV62923.1]
GTnc+GT4
  HU829_22170 [XAV60550.1]
CE1
  HU829_02060 (Ag85C) [XAV61642.1]
  HU829_22435 [XAV60595.1]
  HU829_26145 (Ag85A) [XAV61195.1]
  HU829_26140 [XAV61194.1]
  HU829_13570 (Ag85B) [XAV59206.1]
CE4
  HU829_21515 [XAV60451.1]
  HU829_06625 (PuuE) [XAV62397.1]
CE5
  HU829_14435 [XAV59343.1]
  HU829_11735 [XAV63225.1]
  HU829_06000 [XAV62297.1]
  HU829_01060 [XAV61479.1]
  HU829_18540 [XAV59985.1]
CE9
  HU829_06505 (NagA) [XAV62382.1]
CE14
  HU829_21580 (McA) [XAV60463.1]
  HU829_21015 (MshB) [XAV60379.1]
CBM2
  HU829_14525 [XAV59356.1]
  HU829_23695 (fragment) [XAV63824.1]
CBM2+CBM2
  HU829_23685 (fragment) [XAV63823.1]
CBM2+CBM2+GH18
  HU829_20995 [XAV60376.1]
CBM48+GH13
  HU829_08620 (GlgB) [XAV62725.1]
  HU829_11520 (GlgX) [XAV63193.1]
CBM50
  HU829_18315 [XAV59951.1]

The entry described above is Mycobacterium pseudoshottsii AR.